Spermidine biosynthesis in Pseudonocardia kunmingensis

Class: Amine and polyamine biosynthesis. Proteins placed by automatic annotation (unreviewed entries).

Sub-pathway: spermidine from putrescine
Step 1 of 1: spermidine synthase (EC 2.5.1.16). Genes: speE (FB558_0273, A0A543DW28)
  S-adenosyl 3-(methylsulfanyl)propylamine + putrescine = S-methyl-5'-thioadenosine + spermidine + H(+) [RHEA:12721]
